Organism: Nereida ignava. Proteins placed by automatic annotation (unreviewed entries).

Sub-pathway: XMP from xanthine
Step 1 of 1: xanthine phosphoribosyltransferase (EC 2.4.2.22); hypoxanthine phosphoribosyltransferase (EC 2.4.2.8). Genes: gpt (NIG5292_00056, A0A0U1NHY7)
  XMP + diphosphate = xanthine + 5-phospho-alpha-D-ribose 1-diphosphate [RHEA:10800]
  IMP + diphosphate = hypoxanthine + 5-phospho-alpha-D-ribose 1-diphosphate [RHEA:17973]
  GMP + diphosphate = guanine + 5-phospho-alpha-D-ribose 1-diphosphate [RHEA:25424]

Pathway: XMP biosynthesis via salvage pathway (purine metabolism) in Nereida ignava.
